IMP biosynthesis via salvage pathway in Nocardia vermiculata

Class: Purine metabolism. Proteins placed by automatic annotation (unreviewed entries).

Sub-pathway: IMP from hypoxanthine
Step 1 of 1: hypoxanthine phosphoribosyltransferase (EC 2.4.2.8). Genes: hpt (HGA08_08340, A0A846XWX0)
  IMP + diphosphate = hypoxanthine + 5-phospho-alpha-D-ribose 1-diphosphate [RHEA:17973]
  GMP + diphosphate = guanine + 5-phospho-alpha-D-ribose 1-diphosphate [RHEA:25424]
